Glycine biosynthesis in Haloprofundus marisrubri

Class: Amino-acid biosynthesis. Proteins placed by automatic annotation (unreviewed entries).

Sub-pathway: glycine from L-serine
Step 1 of 1: glycine hydroxymethyltransferase (EC 2.1.2.1). Genes: glyA (AUR64_18850, A0A0W1R4X5)
  (6R)-5,10-methylene-5,6,7,8-tetrahydrofolate + glycine + H2O = (6S)-5,6,7,8-tetrahydrofolate + L-serine [RHEA:15481]
